A KEGG organism pathway
Organism: Rhodovastum atsumiense (Prokaryotes > Bacteria > Alphaproteobacteria > Rhodovastum)
Derived from the reference map by orthology, which does not show that the pathway is active here.

Genes:
* dnaQ (RHOA_1993): DNA polymerase III subunit epsilon [K02342; EC 2.7.7.7]
* RHOA_4895: DNA polymerase III epsilon subunit [K02342; EC 2.7.7.7]
* dnaE (RHOA_6011): DNA polymerase III subunit alpha [K02337; EC 2.7.7.7]
* RHOA_1724: DNA polymerase III subunits gamma and tau [K02343; EC 2.7.7.7]
* RHOA_5561: DNA polymerase III subunit delta [K02341; EC 2.7.7.7]
* RHOA_2280: DNA polymerase III delta subunit [K02340; EC 2.7.7.7]
* RHOA_5370: DNA polymerase III chi subunit [K02339; EC 2.7.7.7]
* dnaN (RHOA_1910): Beta sliding clamp [K02338; EC 2.7.7.7]
* dnaB (RHOA_2944): Replicative DNA helicase [K02314; EC 5.6.2.3]
* RHOA_PG0019: DNA helicase [K02314; EC 5.6.2.3]
* dnaG (RHOA_6108): DNA primase [K02316; EC 2.7.7.101]
* ssb (RHOA_5779): ssDNA-binding protein [K03111]
* rnhA (RHOA_1005): ribonuclease HI [K03469; EC 3.1.26.4]
* rnhB (RHOA_1528): Ribonuclease HII [K03470; EC 3.1.26.4]
* polA (RHOA_2328): DNA polymerase I [K02335; EC 2.7.7.7]
* ligA (RHOA_0901): DNA ligase [K01972; EC 6.5.1.2]

Name of this pathway: DNA replication - Rhodovastum atsumiense
KEGG pathway rap03030
Class: Genetic Information Processing > Replication and repair
